Lelliottia_amnigena_S22_bc22_testmultiplegenomes (TheMEMOLab/SalmonMicrobialGenomeAtlas_SMGA): genome-scale metabolic model of Lelliottia amnigena
File Lelliottia_amnigena_S22_bc22_testmultiplegenomes.mat in the GitHub repository TheMEMOLab/SalmonMicrobialGenomeAtlas_SMGA.
Created by DEMETER, Molecular Systems Physiology group

The model has 1533 reactions, 1269 metabolites and 1330 genes. Metabolites by compartment: cytosol 1124, extracellular space 145.

Subsystems (reactions, genes):
- Transport, extracellular: 183, 320
- Glycerophospholipid metabolism: 161, 29
- Exchange/demand reaction: 155, 111
- Fatty acid synthesis: 101, 15
- Nucleotide interconversion: 89, 59
- Cell wall biosynthesis: 48, 40
- Glycolysis/gluconeogenesis: 38, 57
- Arginine and proline metabolism: 36, 43
- Methionine and cysteine metabolism: 31, 44
- Lipopolysaccharide biosynthesis: 30, 20
- Pyruvate metabolism: 27, 56
- Reactions with no subsystem: 27, 79
- Pentose phosphate pathway: 25, 29
- Glycine, serine, alanine, and threonine metabolism: 24, 32
- Folate metabolism: 23, 21
- NAD metabolism: 23, 25
- Fatty acid oxidation: 22, 13
- Pentose and glucuronate interconversions: 22, 28
- Ubiquinone and other terpenoid-quinone biosynthesis: 22, 16
- Citric acid cycle: 22, 29
- Starch and sucrose metabolism: 22, 19
- Pyrimidine synthesis: 22, 11
- Valine, leucine, and isoleucine metabolism: 19, 26
- Peptide metabolism: 18, 7
- Aminosugar metabolism: 16, 17
- Purine synthesis: 15, 15
- Histidine metabolism: 15, 14
- Vitamin B6 metabolism: 14, 15
- Vitamin B12 metabolism: 14, 5
- Terpenoid backbone biosynthesis: 14, 11
- Pyrimidine catabolism: 13, 13
- Vitamin B2 metabolism: 13, 18
- Phenylalanine metabolism: 13, 28
- Fructose and mannose metabolism: 13, 14
- Purine catabolism: 12, 13
- CoA synthesis: 12, 11
- Lysine metabolism: 11, 10
- Galactose metabolism: 10, 15
- Glutamate metabolism: 9, 15
- Tryptophan metabolism: 9, 9
- Alanine and aspartate metabolism: 9, 21
- Heme synthesis: 9, 10
- Glutathione metabolism: 8, 14
- Thiamine metabolism: 8, 6
- Glyoxylate and dicarboxylate metabolism: 8, 20
- Tyrosine metabolism: 7, 16
- Urea cycle: 7, 16
- Biotin metabolism: 7, 8
- Sulfur metabolism: 7, 11
- Propanoate metabolism: 6, 12
- Ascorbate and aldarate metabolism: 5, 3
- Butanoate metabolism: 5, 11
- Plant polysaccharide degradation: 5, 3
- Nucleotide salvage pathway: 4, 4
- Others: 4, 7
- Cholesterol metabolism: 4, 3
- Unassigned: 4, 3
- Methane metabolism: 3, 5
- Tetrahydrobiopterin metabolism: 3, 2
- Nucleotide sugar metabolism: 3, 3
- Nitrogen metabolism: 3, 3
- Inositol phosphate metabolism: 3, 1
- ROS detoxification: 3, 7
- Aminobenzoate degradation: 2, 4
- Beta-alanine metabolism: 2, 3
- Biosynthesis of siderophore group nonribosomal peptides: 2, 3
- Histone phosphorylation: 2, 4
- Oxidative phosphorylation: 2, 4
- Selenoamino acid metabolism: 2, 3
- Miscellaneous: 1, 3
- Squalene and cholesterol synthesis: 1, 2
- Lipoate metabolism: 1, 1